Aliivibrio_finisterrensis_MAG_02__testmultiplegenomes_RAST_fbamodel_SEED_model (TheMEMOLab/SalmonMicrobialGenomeAtlas_SMGA): Porphyrin and chlorophyll metabolism
Organism: Aliivibrio finisterrensis
23 reactions and 16 genes.
The model file names no subsystems; reactions are grouped by the subsystem or pathway that their identifiers have in BiGG, VMH, KEGG or MetaCyc, so a group may be only a fragment of its pathway.

1. Uroporphyrinogen I carboxy-lyase, EC 4.1.1.37
   4 H+ + UroporphyrinogenI -> 4 CO2 + CoproporphyrinogenI  (cytosol_0)
   Genes: Aliivibrio_finisterrensis_MAG_02__testmultiplegenomes.RAST.CDS.3201

2. ATP:cob(I)yrinic acid-a,c-diamide Cobeta-adenosyltransferase, EC 2.5.1.17
   ATP + H+ + Cob(I)yrinate diamide -> Triphosphate + Adenosyl cobyrinate diamide  (cytosol_0)
   Genes: Aliivibrio_finisterrensis_MAG_02__testmultiplegenomes.RAST.CDS.4572 or (Aliivibrio_finisterrensis_MAG_02__testmultiplegenomes.RAST.CDS.5526 or Aliivibrio_finisterrensis_MAG_02__testmultiplegenomes.RAST.CDS.3025)

3. adenosylcobyric acid synthase (glutamine-hydrolysing), EC 6.3.5.10
   4 H2O + 4 ATP + 4 L-Glutamine + Adenosyl cobyrinate diamide -> 4 ADP + 4 Phosphate + 4 L-Glutamate + 4 H+ + Adenosylcobyric acid  (cytosol_0)
   Genes: Aliivibrio_finisterrensis_MAG_02__testmultiplegenomes.RAST.CDS.4146

4. adenosylcobyric acid:(R)-1-aminopropan-2-yl phosphate ligase, EC 6.3.1.10
   ATP + (R)-1-Aminopropan-2-yl phosphate + Adenosylcobyric acid -> ADP + Phosphate + H+ + Adenosyl cobinamide phosphate  (cytosol_0)
   Genes: Aliivibrio_finisterrensis_MAG_02__testmultiplegenomes.RAST.CDS.2349

5. Adenosyl cobinamide phosphate guanyltransferase, EC 2.7.7.62
   GTP + Adenosyl cobinamide phosphate -> PPi + H+ + Adenosylcobinamide-GDP  (cytosol_0)
   Genes: unknown gene

6. Adenosylcobalamin 5'-phosphate synthase, EC 2.7.8.26
   Adenosylcobinamide-GDP + alpha-Ribazole -> H+ + Calomide + GMP  (cytosol_0)
   Genes: unknown gene

7. adenosylcobyric acid:(R)-1-aminopropan-2-ol ligase (ADP-forming), EC 6.3.1.10
   ATP + 1-Aminopropan-2-ol + Adenosylcobyric acid -> ADP + Phosphate + H+ + Adenosyl cobinamide  (cytosol_0)
   Genes: Aliivibrio_finisterrensis_MAG_02__testmultiplegenomes.RAST.CDS.2349

8. Adenosyl cobinamide kinase, EC 2.7.1.156
   ATP + Adenosyl cobinamide -> ADP + H+ + Adenosyl cobinamide phosphate  (cytosol_0)
   Genes: Aliivibrio_finisterrensis_MAG_02__testmultiplegenomes.RAST.CDS.3672

9. rxn04413, EC 2.7.1.156
   GTP + Adenosyl cobinamide -> GDP + H+ + Adenosyl cobinamide phosphate  (cytosol_0)
   Genes: Aliivibrio_finisterrensis_MAG_02__testmultiplegenomes.RAST.CDS.3672

10. 5 aminolevulinate hydro lyase adding 5 aminolevulinate and cyclizing porphobilinogen forming, EC 4.2.1.24
   2 5-Aminolevulinate -> 2 H2O + H+ + Porphobilinogen  (cytosol_0)
   Genes: Aliivibrio_finisterrensis_MAG_02__testmultiplegenomes.RAST.CDS.2723

11. porphobilinogen 4 2 carboxyethyl 3 carboxymethylpyrrol 2 ylmethyltransferase hydrolysing, EC 2.5.1.61, 4.3.1.8
   H2O + 4 Porphobilinogen -> 4 NH3 + Hydroxymethylbilane  (cytosol_0)
   Genes: Aliivibrio_finisterrensis_MAG_02__testmultiplegenomes.RAST.CDS.2050

12. Hydroxymethylbilane hydro-lyase(cyclizing), EC 4.2.1.75
   Hydroxymethylbilane <-> H2O + UroporphyrinogenIII  (cytosol_0)
   Genes: Aliivibrio_finisterrensis_MAG_02__testmultiplegenomes.RAST.CDS.2049

13. Uroporphyrinogen-III carboxy-lyase, EC 4.1.1.37
   4 H+ + UroporphyrinogenIII -> 4 CO2 + CoproporphyrinogenIII  (cytosol_0)
   Genes: Aliivibrio_finisterrensis_MAG_02__testmultiplegenomes.RAST.CDS.3201

14. coproporphyrinogen III S adenosyl L methionine oxidoreductasedecarboxylating, EC 1.3.98.3, 1.3.99.22
   2 S-Adenosyl-L-methionine + CoproporphyrinogenIII -> 2 CO2 + 2 L-Methionine + ProtoporphyrinogenIX + 2 5'-Deoxyadenosine  (cytosol_0)
   Genes: Aliivibrio_finisterrensis_MAG_02__testmultiplegenomes.RAST.CDS.2569 or Aliivibrio_finisterrensis_MAG_02__testmultiplegenomes.RAST.CDS.2063

15. Coproporphyrinogen:oxygen oxidoreductase(decarboxylating), EC 1.3.3.3
   O2 + 2 H+ + CoproporphyrinogenIII -> 2 H2O + 2 CO2 + ProtoporphyrinogenIX  (cytosol_0)
   Genes: Aliivibrio_finisterrensis_MAG_02__testmultiplegenomes.RAST.CDS.1891

16. S-Adenosyl-L-methionine:uroporphyrin-III C-methyltransferase, EC 1.3.1.76
   NAD + Precorrin 2 <-> NADH + 2 H+ + Sirohydrochlorin  (cytosol_0)
   Genes: Aliivibrio_finisterrensis_MAG_02__testmultiplegenomes.RAST.CDS.4397

17. S-Adenosyl-L-methionine:uroporphyrin-III C-methyltransferase, EC 4.99.1.4
   2 H+ + Siroheme <-> Sirohydrochlorin + Fe2+  (cytosol_0)
   Genes: Aliivibrio_finisterrensis_MAG_02__testmultiplegenomes.RAST.CDS.4397

18. protoheme ferro lyase protoporphyrin forming, EC 4.99.1.1
   Protoporphyrin + Fe2+ <-> Heme + 2 H+  (cytosol_0)
   Genes: Aliivibrio_finisterrensis_MAG_02__testmultiplegenomes.RAST.CDS.2602

19. (S)-4-Amino-5-oxopentanoate 4,5-aminomutase, EC 5.4.3.8
   5-Aminolevulinate <-> L-Glutamate1-semialdehyde  (cytosol_0)
   Genes: Aliivibrio_finisterrensis_MAG_02__testmultiplegenomes.RAST.CDS.2343

20. ATP:cobinamide Cobeta-adenosyltransferase, EC 2.5.1.17
   ATP + H+ + Cobinamide -> Triphosphate + Adenosyl cobinamide  (cytosol_0)
   Genes: Aliivibrio_finisterrensis_MAG_02__testmultiplegenomes.RAST.CDS.4572 or (Aliivibrio_finisterrensis_MAG_02__testmultiplegenomes.RAST.CDS.5526 or Aliivibrio_finisterrensis_MAG_02__testmultiplegenomes.RAST.CDS.3025)

21. ATP:cob(I)alamin Co-beta-adenosyltransferase, EC 2.5.1.17
   ATP + Cbl -> Calomide + Triphosphate  (cytosol_0)
   Genes: Aliivibrio_finisterrensis_MAG_02__testmultiplegenomes.RAST.CDS.4572 or (Aliivibrio_finisterrensis_MAG_02__testmultiplegenomes.RAST.CDS.3025 or Aliivibrio_finisterrensis_MAG_02__testmultiplegenomes.RAST.CDS.5526)

22. Nicotinate nucleotide dimethylbenzimidazole phospho D ribosyltransferase, EC 2.4.2.21
   Dimethylbenzimidazole + Nicotinate ribonucleotide -> H+ + Niacin + alpha-Ribazole 5'-phosphate  (cytosol_0)
   Genes: unknown gene

23. alpha-ribazole 5-phosphate phosphatase, EC 3.1.3.73
   H2O + alpha-Ribazole 5'-phosphate -> alpha-Ribazole + Phosphate  (cytosol_0)
   Genes: unknown gene